One subsystem of KBase model GCF_000941075.1, a genome-scale metabolic model of Mesomycoplasma dispar: 3 reactions.
The model file names no subsystems; reactions are grouped by the subsystem or pathway that their identifiers have in BiGG, VMH, KEGG or MetaCyc, so a group may be only a fragment of its pathway.

1. succinyl-CoA:acetoacetate CoA-transferase, EC 2.8.3.5
   Succinate + Acetoacetyl-CoA → Succinyl-CoA + Acetoacetate  (cytosol)

2. (S)-3-hydroxy-3-methylglutaryl-CoA acetoacetate-lyase (acetyl-CoA-forming), EC 4.1.3.4
   Acetyl-CoA + Acetoacetate → HMG-CoA  (cytosol)

3. acetyl-CoA:acetoacetyl-CoA C-acetyltransferase (thioester-hydrolysing, carboxymethyl-forming), EC 2.3.3.10, 4.1.3.5
   H2O + Acetyl-CoA + Acetoacetyl-CoA → CoA + H+ + HMG-CoA  (cytosol)

Subsystem: Synthesis and degradation of ketone bodies